Valine, leucine and isoleucine degradation in Oceanicella actignis CGMCC 1 10808
Subsystem of EMBL GEMs Oceanicella actignis CGMCC 1 10808, a genome-scale metabolic model of Oceanicella actignis CGMCC 1 10808. It holds 3 reactions and 2 genes.
The model file names no subsystems; reactions are grouped by the subsystem or pathway that their identifiers have in BiGG, VMH, KEGG or MetaCyc, so a group may be only a fragment of its pathway.

1. 2 Methylprop 2 enoyl CoA  2 Methylbut 2 enoyl CoA, EC 4.2.1.17
   H2O + Trans-2-Methylbut-2-enoyl-CoA <=> (S)-3-Hydroxy-2-methylbutyryl-CoA  (cytosol)
   Genes: WP_072748228.1

2. 3 hydroxyacyl CoA dehydrogenase  2 Methylacetoacetyl CoA, EC 1.1.1.35
   Nicotinamide adenine dinucleotide + (S)-3-Hydroxy-2-methylbutyryl-CoA <=> H+ + Nicotinamide adenine dinucleotide - reduced + 2-Methyl-3-acetoacetyl-CoA  (cytosol)

3. 2-Methylacetyl-CoA thiolase, EC 2.3.1.9
   Coenzyme A + 2-Methyl-3-acetoacetyl-CoA => Acetyl-CoA + Propanoyl-CoA  (cytosol)
   Genes: WP_072747657.1